MapMan bin: Protein biosynthesis > organelle machinery > plastidial ribosome > large ribosomal subunit proteome > component psRPL17
Species: Chenopodium quinoa
Database: MapMan bin assignment (PLAZA 5.0)
Identifier: 17.7.2.1.15
Parent bin: Protein biosynthesis > organelle machinery > plastidial ribosome > large ribosomal subunit proteome

Genes assigned to this bin (2):
- AUR62021595
- LOC110700665 (50S ribosomal protein L17, chloroplastic)
